Pathway: Teichoic acid biosynthesis - Flavobacterium endoglycinae
KEGG pathway fen00552
Organism: Flavobacterium endoglycinae (Prokaryotes > Bacteria > Bacteroidota > Flavobacterium)
Projected from a reference pathway through KEGG orthologs, so not all of it need apply to this organism.
Class: Metabolism > Glycan biosynthesis and metabolism

[Reactions]
  di-trans,poly-cis-Undecaprenyl diphosphate => di-trans,poly-cis-Undecaprenyl phosphate. di-trans,poly-cis-Undecaprenyl diphosphate + H2O <=> di-trans,poly-cis-Undecaprenyl phosphate + Orthophosphate (R05627, EC 3.6.1.27). Catalysed by undecaprenyl-diphosphatase: J0383_13180; undecaprenyl-diphosphatase: J0383_06705.
